Organism: Halomonas urmiana. Proteins placed by automatic annotation (unreviewed entries).

Sub-pathway: malonyl-CoA from acetyl-CoA
Step 1 of 1: biotin carboxylase (EC 6.3.4.14). Genes: accC (FEI13_04125, A0A5R8MK33)
  N(6)-biotinyl-L-lysyl-[protein] + hydrogencarbonate + ATP = N(6)-carboxybiotinyl-L-lysyl-[protein] + ADP + phosphate + H(+) [RHEA:13501]
Step 1 of 1: acetyl-CoA carboxytransferase (EC 2.1.3.15). Genes: accD (FEI13_12900, A0A5R8MER8), accA (FEI13_10035, A0A5R8MGD3)
  N(6)-carboxybiotinyl-L-lysyl-[protein] + acetyl-CoA = N(6)-biotinyl-L-lysyl-[protein] + malonyl-CoA [RHEA:54728]

Pathway: malonyl-CoA biosynthesis (lipid metabolism) in Halomonas urmiana.
